A KEGG organism pathway
Organism: Salipiger profundus (Prokaryotes > Bacteria > Alphaproteobacteria > Salipiger)
The steps and any description are KEGG's general ones. This genome's genes are matched to them by orthology.

Genes:
- Ga0080559_TMP1908: DNA mismatch repair protein MutS [K03555]
- Ga0080559_TMP2093: DNA mismatch repair protein MutL [K03572]
- Ga0080559_TMP725: DNA helicase-2 / ATP-dependent DNA helicase PcrA [K03657; EC 5.6.2.4]
- Ga0080559_TMP557: Exodeoxyribonuclease VII large subunit [K03601; EC 3.1.11.6]
- Ga0080559_TMP1170: Exodeoxyribonuclease VII small subunit [K03602; EC 3.1.11.6]
- Ga0080559_TMP3063: exonuclease RecJ [K07462; EC 3.1.-.-]
- Ga0080559_TMP4231: single-strand binding protein [K03111]
- Ga0080559_TMP2749: DNA polymerase III, alpha subunit [K02337; EC 2.7.7.7]
- Ga0080559_TMP1844: DNA polymerase III, beta subunit [K02338; EC 2.7.7.7]
- Ga0080559_TMP2993: DNA polymerase-3 subunit gamma/tau [K02343; EC 2.7.7.7]
- Ga0080559_TMP1530: DNA polymerase III, delta subunit [K02340; EC 2.7.7.7]
- Ga0080559_TMP3281: DNA polymerase III, delta prime subunit [K02341; EC 2.7.7.7]
- Ga0080559_TMP1893: DNA polymerase-3 subunit epsilon [K02342; EC 2.7.7.7]
- Ga0080559_TMP4583: DNA polymerase-3 subunit epsilon [K02342; EC 2.7.7.7]
- Ga0080559_TMP886: DNA polymerase-3 subunit epsilon [K02342; EC 2.7.7.7]
- Ga0080559_TMP4299: DNA polymerase III, chi subunit [K02339; EC 2.7.7.7]
- Ga0080559_TMP4469: DNA ligase (NAD+) [K01972; EC 6.5.1.2]

This pathway is Mismatch repair - Salipiger profundus.
KEGG pathway tpro03430
Class: Genetic Information Processing > Replication and repair
